# Lipoic acid metabolism - Xanthomonas citri subsp. citri 306
KEGG pathway xac00785
Organism: Xanthomonas citri subsp. citri 306 (Prokaryotes > Bacteria > other Gammaproteobacteria > Xanthomonas)
Projected from a reference pathway through KEGG orthologs, so not all of it need apply to this organism.
Class: Metabolism > Metabolism of cofactors and vitamins

[Pyruvate oxidation, pyruvate => acetyl-CoA (module M00307, complete in this genome)]
1. Pyruvate + Thiamin diphosphate => 2-(alpha-Hydroxyethyl)thiamine diphosphate. Pyruvate + Thiamin diphosphate <=> 2-(alpha-Hydroxyethyl)thiamine diphosphate + CO2 (R00014, EC 1.2.4.1). Catalysed by pyruvate dehydrogenase E1 component: aceE (XAC0576).
2. 2-(alpha-Hydroxyethyl)thiamine diphosphate + Enzyme N6-(lipoyl)lysine <=> [Dihydrolipoyllysine-residue acetyltransferase] S-acetyldihydrolipoyllysine + Thiamin diphosphate (R03270, EC 1.2.4.1). Catalysed by pyruvate dehydrogenase E1 component: aceE.
3. [Dihydrolipoyllysine-residue acetyltransferase] S-acetyldihydrolipoyllysine => Acetyl-CoA + Enzyme N6-(dihydrolipoyl)lysine. Acetyl-CoA + Enzyme N6-(dihydrolipoyl)lysine <=> CoA + [Dihydrolipoyllysine-residue acetyltransferase] S-acetyldihydrolipoyllysine (R02569, EC 2.3.1.12). Catalysed by pyruvate dehydrogenase E2 component (dihydrolipoyllysine-residue acetyltransferase): phdB (XAC3661).
  Alternative to steps 1-3: Pyruvate => Acetyl-CoA. Pyruvate + CoA + NAD+ <=> Acetyl-CoA + CO2 + NADH + H+ (R00209, EC 1.2.1.104). Catalysed by pyruvate dehydrogenase E1 component: aceE; dihydrolipoyl dehydrogenase: ldp (XAC1533), lpdA (XAC3659); pyruvate dehydrogenase E2 component (dihydrolipoyllysine-residue acetyltransferase): phdB.
4. Enzyme N6-(dihydrolipoyl)lysine <=> Enzyme N6-(lipoyl)lysine. Enzyme N6-(dihydrolipoyl)lysine + NAD+ <=> Enzyme N6-(lipoyl)lysine + NADH + H+ (R07618, EC 1.8.1.4). Catalysed by dihydrolipoyl dehydrogenase: ldp, lpdA.

[Lipoic acid biosynthesis, plants and bacteria, octanoyl-ACP => dihydrolipoyl-E2/H (module M00881, complete in this genome)]
1. Octanoyl-[acp] => [Lipoyl-carrier protein E2]-N6-octanoyl-L-lysine. Octanoyl-[acp] + Lipoyl-carrier protein E2 <=> [Lipoyl-carrier protein E2]-N6-octanoyl-L-lysine + Acyl-carrier protein (R12427, EC 2.3.1.181). Catalysed by lipoyl(octanoyl) transferase: lipB (XAC0667).
2. [Lipoyl-carrier protein E2]-N6-octanoyl-L-lysine => Enzyme N6-(dihydrolipoyl)lysine. [Lipoyl-carrier protein E2]-N6-octanoyl-L-lysine + [Fe-S] cluster scaffold protein carrying a [4Fe-4S]2+ cluster + 2 S-Adenosyl-L-methionine + 2 Reduced [2Fe-2S] ferredoxin + 8 H+ <=> Enzyme N6-(dihydrolipoyl)lysine + [Fe-S] cluster scaffold protein + 2 Hydrogen sulfide + 4 Fe2+ + 2 L-Methionine + 2 5'-Deoxyadenosine + 2 Oxidized [2Fe-2S] ferredoxin (R12423, EC 2.8.1.8). Catalysed by lipoyl synthase: lipA (XAC0668).
3. From the substrate of step 1: Octanoyl-[acp] => [Glycine cleavage system H]-N6-octanoyl-L-lysine. Octanoyl-[acp] + Glycine cleavage system H <=> [Glycine cleavage system H]-N6-octanoyl-L-lysine + Acyl-carrier protein (R12428, EC 2.3.1.181). Catalysed by lipoyl(octanoyl) transferase: lipB.
4. [Glycine cleavage system H]-N6-octanoyl-L-lysine => Dihydrolipoylprotein. [Glycine cleavage system H]-N6-octanoyl-L-lysine + [Fe-S] cluster scaffold protein carrying a [4Fe-4S]2+ cluster + 2 S-Adenosyl-L-methionine + 2 Reduced [2Fe-2S] ferredoxin + 8 H+ <=> Dihydrolipoylprotein + [Fe-S] cluster scaffold protein + 2 Hydrogen sulfide + 4 Fe2+ + 2 L-Methionine + 2 5'-Deoxyadenosine + 2 Oxidized [2Fe-2S] ferredoxin (R12424, EC 2.8.1.8). Catalysed by lipoyl synthase: lipA.

[Glycine cleavage system (module M00621, complete in this genome)]
1. Glycine + Lipoylprotein <=> [Protein]-S8-aminomethyldihydrolipoyllysine + CO2 (R03425, EC 1.4.4.2). Catalysed by glycine cleavage system P protein (glycine dehydrogenase): gcvP (XAC1214).
2. [Protein]-S8-aminomethyldihydrolipoyllysine + Tetrahydrofolate <=> Dihydrolipoylprotein + 5,10-Methylenetetrahydrofolate + Ammonia (R04125, EC 2.1.2.10). Catalysed by glycine cleavage system T protein (aminomethyltransferase): gcvT (XAC3061).
3. Dihydrolipoylprotein <=> Lipoylprotein. Dihydrolipoylprotein + NAD+ <=> Lipoylprotein + NADH + H+ (R03815, EC 1.8.1.4). Catalysed by dihydrolipoyl dehydrogenase: ldp, lpdA.
4. From the substrate of step 2: Glycine + Tetrahydrofolate => Ammonia + 5,10-Methylenetetrahydrofolate. Glycine + Tetrahydrofolate + NAD+ <=> 5,10-Methylenetetrahydrofolate + Ammonia + CO2 + NADH + H+ (R01221, EC 1.4.1.27). Catalysed by glycine cleavage system P protein (glycine dehydrogenase): gcvP; dihydrolipoyl dehydrogenase: ldp, lpdA; glycine cleavage system T protein (aminomethyltransferase): gcvT; glycine cleavage system H protein: gcvH (XAC3060).

[Further reactions]
  Links Enzyme N6-(dihydrolipoyl)lysine + 2-Methylpropanoyl-CoA and [Dihydrolipoyllysine-residue (2-methylpropanoyl)transferase] S-(2-methylpropanoyl)dihydrolipoyllysine. 2-Methylpropanoyl-CoA + Enzyme N6-(dihydrolipoyl)lysine <=> CoA + [Dihydrolipoyllysine-residue (2-methylpropanoyl)transferase] S-(2-methylpropanoyl)dihydrolipoyllysine (R02662, EC 2.3.1.168). Catalysed by 2-oxoisovalerate dehydrogenase E2 component (dihydrolipoyl transacylase): pdhB (XAC0443).
  Links Enzyme N6-(dihydrolipoyl)lysine + (S)-2-Methylbutanoyl-CoA and [Dihydrolipoyllysine-residue (2-methylpropanoyl)transferase] S-(2-methylbutanoyl)dihydrolipoyllysine. (S)-2-Methylbutanoyl-CoA + Enzyme N6-(dihydrolipoyl)lysine <=> CoA + [Dihydrolipoyllysine-residue (2-methylpropanoyl)transferase] S-(2-methylbutanoyl)dihydrolipoyllysine (R03174, EC 2.3.1.168). Catalysed by 2-oxoisovalerate dehydrogenase E2 component (dihydrolipoyl transacylase): pdhB.
  Links Enzyme N6-(dihydrolipoyl)lysine + 3-Methylbutanoyl-CoA and [Dihydrolipoyllysine-residue (2-methylpropanoyl)transferase] S-(3-methylbutanoyl)dihydrolipoyllysine. 3-Methylbutanoyl-CoA + Enzyme N6-(dihydrolipoyl)lysine <=> CoA + [Dihydrolipoyllysine-residue (2-methylpropanoyl)transferase] S-(3-methylbutanoyl)dihydrolipoyllysine (R04097, EC 2.3.1.168). Catalysed by 2-oxoisovalerate dehydrogenase E2 component (dihydrolipoyl transacylase): pdhB.
  2-Oxoglutarate + Thiamin diphosphate => 3-Carboxy-1-hydroxypropyl-ThPP. 2-Oxoglutarate + Thiamin diphosphate <=> 3-Carboxy-1-hydroxypropyl-ThPP + CO2 (R00621, EC 1.2.4.2). Catalysed by 2-oxoglutarate dehydrogenase E1 component: odhA (XAC1535).
  3-Carboxy-1-hydroxypropyl-ThPP + Enzyme N6-(lipoyl)lysine <=> [Dihydrolipoyllysine-residue succinyltransferase] S-succinyldihydrolipoyllysine + Thiamin diphosphate (R03316, EC 1.2.4.2). Catalysed by 2-oxoglutarate dehydrogenase E1 component: odhA.
  Links Thiamin diphosphate + 3-Methyl-2-oxobutanoic acid and 2-Methyl-1-hydroxypropyl-ThPP. 3-Methyl-2-oxobutanoic acid + Thiamin diphosphate <=> 2-Methyl-1-hydroxypropyl-ThPP + CO2 (R07599, EC 1.2.4.4). Catalysed by 2-oxoisovalerate dehydrogenase E1 component subunit alpha: pdhA (XAC0446); 2-oxoisovalerate dehydrogenase E1 component subunit beta: pdhB (XAC0445).
  Links 2-Methyl-1-hydroxypropyl-ThPP + Enzyme N6-(lipoyl)lysine and Thiamin diphosphate + [Dihydrolipoyllysine-residue (2-methylpropanoyl)transferase] S-(2-methylpropanoyl)dihydrolipoyllysine. 2-Methyl-1-hydroxypropyl-ThPP + Enzyme N6-(lipoyl)lysine <=> [Dihydrolipoyllysine-residue (2-methylpropanoyl)transferase] S-(2-methylpropanoyl)dihydrolipoyllysine + Thiamin diphosphate (R07600, EC 1.2.4.4). Catalysed by 2-oxoisovalerate dehydrogenase E1 component subunit alpha: pdhA; 2-oxoisovalerate dehydrogenase E1 component subunit beta: pdhB.
  Links Thiamin diphosphate + 4-Methyl-2-oxopentanoate and 3-Methyl-1-hydroxybutyl-ThPP. 4-Methyl-2-oxopentanoate + Thiamin diphosphate <=> 3-Methyl-1-hydroxybutyl-ThPP + CO2 (R07601, EC 1.2.4.4). Catalysed by 2-oxoisovalerate dehydrogenase E1 component subunit alpha: pdhA; 2-oxoisovalerate dehydrogenase E1 component subunit beta: pdhB.
  Links 3-Methyl-1-hydroxybutyl-ThPP + Enzyme N6-(lipoyl)lysine and Thiamin diphosphate + [Dihydrolipoyllysine-residue (2-methylpropanoyl)transferase] S-(3-methylbutanoyl)dihydrolipoyllysine. 3-Methyl-1-hydroxybutyl-ThPP + Enzyme N6-(lipoyl)lysine <=> [Dihydrolipoyllysine-residue (2-methylpropanoyl)transferase] S-(3-methylbutanoyl)dihydrolipoyllysine + Thiamin diphosphate (R07602, EC 1.2.4.4). Catalysed by 2-oxoisovalerate dehydrogenase E1 component subunit alpha: pdhA; 2-oxoisovalerate dehydrogenase E1 component subunit beta: pdhB.
  Links Thiamin diphosphate + (S)-3-Methyl-2-oxopentanoic acid and 2-Methyl-1-hydroxybutyl-ThPP. (S)-3-Methyl-2-oxopentanoic acid + Thiamin diphosphate <=> 2-Methyl-1-hydroxybutyl-ThPP + CO2 (R07603, EC 1.2.4.4). Catalysed by 2-oxoisovalerate dehydrogenase E1 component subunit alpha: pdhA; 2-oxoisovalerate dehydrogenase E1 component subunit beta: pdhB.
  Links 2-Methyl-1-hydroxybutyl-ThPP + Enzyme N6-(lipoyl)lysine and Thiamin diphosphate + [Dihydrolipoyllysine-residue (2-methylpropanoyl)transferase] S-(2-methylbutanoyl)dihydrolipoyllysine. 2-Methyl-1-hydroxybutyl-ThPP + Enzyme N6-(lipoyl)lysine <=> [Dihydrolipoyllysine-residue (2-methylpropanoyl)transferase] S-(2-methylbutanoyl)dihydrolipoyllysine + Thiamin diphosphate (R07604, EC 1.2.4.4). Catalysed by 2-oxoisovalerate dehydrogenase E1 component subunit alpha: pdhA; 2-oxoisovalerate dehydrogenase E1 component subunit beta: pdhB.
  [Dihydrolipoyllysine-residue succinyltransferase] S-glutaryldihydrolipoyllysine => Enzyme N6-(dihydrolipoyl)lysine + Glutaryl-CoA. Glutaryl-CoA + Enzyme N6-(dihydrolipoyl)lysine <=> CoA + [Dihydrolipoyllysine-residue succinyltransferase] S-glutaryldihydrolipoyllysine (R02571, EC 2.3.1.61). Catalysed by 2-oxoglutarate dehydrogenase E2 component (dihydrolipoamide succinyltransferase): sucB (XAC1534).
  [Dihydrolipoyllysine-residue succinyltransferase] S-succinyldihydrolipoyllysine => Succinyl-CoA + Enzyme N6-(dihydrolipoyl)lysine. Succinyl-CoA + Enzyme N6-(dihydrolipoyl)lysine <=> CoA + [Dihydrolipoyllysine-residue succinyltransferase] S-succinyldihydrolipoyllysine (R02570, EC 2.3.1.61). Catalysed by 2-oxoglutarate dehydrogenase E2 component (dihydrolipoamide succinyltransferase): sucB.

[Modules complete in this genome]
  Glycine cleavage system (M00621)
  Pyruvate oxidation, pyruvate => acetyl-CoA (M00307)
  Lipoic acid biosynthesis, plants and bacteria, octanoyl-ACP => dihydrolipoyl-E2/H (M00881)
